Gut microbiome atlas model msp_1838: Pyrimidine metabolism
Organism: unclassified Fusobacterium (metagenomic species pangenome msp_1838)
40 reactions.
The model file names no subsystems; reactions are grouped by the subsystem or pathway that their identifiers have in BiGG, VMH, KEGG or MetaCyc, so a group may be only a fragment of its pathway.

1. ATP:CMP phosphotransferase (rxn00364), EC 2.7.4.14
   ATP + CMP ⇌ ADP + CDP  (cytosol)

2. ATP:cytidine 5'-phosphotransferase (rxn00365), EC 2.7.1.48
   ATP + Cytidine → ADP + CMP  (cytosol)

3. UTP:cytidine 5'-phosphotransferase (rxn00368), EC 2.7.1.48
   UTP + Cytidine → UDP + CMP  (cytosol)

4. GTP:cytidine 5'-phosphotransferase (rxn00369), EC 2.7.1.48
   GTP + Cytidine → GDP + CMP  (cytosol)

5. UTP:ammonia ligase(ADP-forming) (rxn00410), EC 6.3.4.2
   ATP + NH3 + UTP ⇌ ADP + Phosphate + CTP + 2 H+  (cytosol)

6. UTP:ammonia ligase(ADP-forming) (rxn00412), EC 6.3.4.2
   H2O + ATP + L-Glutamine + UTP → ADP + Phosphate + L-Glutamate + CTP + 2 H+  (cytosol)

7. Carbon-dioxide:L-glutamine amido-ligase (ADP-forming, (rxn00414), EC 6.3.5.5
   H2O + 2 ATP + L-Glutamine + H2CO3 → 2 ADP + Phosphate + L-Glutamate + H+ + Carbamoylphosphate  (cytosol)

8. Carbamoyl-phosphate:L-aspartate carbamoyltransferase (rxn01018), EC 2.1.3.2
   L-Aspartate + Carbamoylphosphate → Phosphate + 2 H+ + N-Carbamoyl-L-aspartate  (cytosol)

9. (S)-Dihydroorotate amidohydrolase (rxn01465), EC 3.5.2.3
   H2O + S-Dihydroorotate ⇌ H+ + N-Carbamoyl-L-aspartate  (cytosol)

10. ITP:cytidine 5'-phosphotransferase (rxn00707), EC 2.7.1.48
   ITP + Cytidine → CMP + IDP  (cytosol)

11. Cytosine aminohydrolase (rxn00717), EC 3.5.4.1
   H2O + H+ + Cytosine → NH3 + Uracil  (cytosol)

12. UMP:pyrophosphate phosphoribosyltransferase (rxn00711), EC 2.4.2.9
   Uracil + PRPP → PPi + UMP  (cytosol)

13. ATP:nucleoside-phosphate phosphotransferase (rxn00119), EC 2.7.4.4, 2.7.4.14, 2.7.4.22, 2.7.4.-
   ATP + UMP ⇌ ADP + UDP  (cytosol)

14. Orotidine-5'-phosphate carboxy-lyase (rxn00710), EC 4.1.1.23
   H+ + Orotidylic acid ⇌ CO2 + UMP  (cytosol)

15. Uridine:orthophosphate ribosyltransferase (rxn01366), EC 2.4.2.2, 2.4.2.3
   Phosphate + H+ + Uridine ⇌ Uracil + Ribose 1-phosphate  (cytosol)

16. deoxyuridine:orthophosphate 2-deoxy-D-ribosyltransferase (rxn01799), EC 2.4.2.1, 2.4.2.4, 2.4.2.23, 2.4.2.2
   Phosphate + H+ + Deoxyuridine ⇌ Uracil + deoxyribose-1-phosphate  (cytosol)

17. 5-Methylcytosine aminohydrolase (rxn01025), EC 3.5.4.1
   H2O + H+ + 5-Methylcytosine → NH3 + Thymine  (cytosol)

18. (S)-Dihydroorotate:(acceptor) oxidoreductase (rxn01361), EC 1.3.1.14, 1.3.99.11, 1.3.3.2
   NADH + H+ + Orotate → NAD + S-Dihydroorotate  (cytosol)

19. Orotidine-5'-phosphate:pyrophosphate phosphoribosyltransferase (rxn01362), EC 2.4.2.10
   PRPP + Orotate → PPi + Orotidylic acid  (cytosol)

20. Cytidine aminohydrolase (rxn01368), EC 3.5.4.5
   H2O + H+ + Cytidine → NH3 + Uridine  (cytosol)

21. ATP:uridine 5'-phosphotransferase (rxn00709), EC 2.7.1.48
   ATP + Uridine → ADP + UMP  (cytosol)

22. UTP:uridine 5'-phosphotransferase (rxn00712), EC 2.7.1.48
   UTP + Uridine → UDP + UMP  (cytosol)

23. GTP:uridine 5'-phosphotransferase (rxn00713), EC 2.7.1.48
   GTP + Uridine → GDP + UMP  (cytosol)

24. ITP:uridine 5'-phosphotransferase (rxn00715), EC 2.7.1.48
   ITP + Uridine → IDP + UMP  (cytosol)

25. dGTP:uridine 5'-phosphotransferase (rxn01370), EC 2.7.1.48
   dGTP + Uridine → UMP + dGDP  (cytosol)

26. dUTP:uridine 5'-phosphotransferase (rxn01679), EC 2.7.1.48
   Uridine + dUTP → UMP + dUDP  (cytosol)

27. ATP:dTMP phosphotransferase (rxn01517), EC 2.7.4.4, 2.7.4.9
   ATP + dUMP ⇌ ADP + dUDP  (cytosol)

28. dGTP:cytidine 5'-phosphotransferase (rxn01510), EC 2.7.1.48
   dGTP + Cytidine → CMP + dGDP  (cytosol)

29. ATP:dTMP phosphotransferase (rxn01513), EC 2.7.4.12, 2.7.4.9
   ATP + dTMP ⇌ ADP + dTDP  (cytosol)

30. 5,6-Dihydrouracil amidohydrolase (rxn01626), EC 3.5.2.2
   H2O + Hydrouracil → H+ + 3-Ureidopropanoate  (cytosol)

31. N-Carbamoyl-beta-alanine amidohydrolase (rxn00654), EC 3.5.1.6
   H2O + 2 H+ + 3-Ureidopropanoate → CO2 + NH3 + beta-Alanine  (cytosol)

32. Deoxycytidine aminohydrolase (rxn01800), EC 3.5.4.14, 3.5.4.5
   H2O + H+ + Deoxycytidine → NH3 + Deoxyuridine  (cytosol)

33. ATP:deoxyuridine 5'-phosphotransferase (rxn01518), EC 2.7.1.21
   ATP + Deoxyuridine → ADP + dUMP  (cytosol)

34. 5,6-Dihydrothymine amidohydrolase (rxn02190), EC 3.5.2.2
   H2O + Dihydrothymine → H+ + 3-Ureidoisobutyrate  (cytosol)

35. 3-Ureidoisobutyrate amidohydrolase (rxn03188), EC 3.5.1.6
   H2O + 2 H+ + 3-Ureidoisobutyrate → CO2 + NH3 + 3-Aminoisobutanoate  (cytosol)

36. Ribonucleotide reductase: UTP (rxn05236), EC 1.17.4.2
   UTP + trdrd → H2O + dUTP + trdox  (cytosol)

37. dUTP nucleotidohydrolase (rxn01519), EC 3.6.1.19, 3.6.1.23
   H2O + dUTP → PPi + dUMP  (cytosol)

38. dUTP:cytidine 5'-phosphotransferase (rxn01706), EC 2.7.1.48
   dUTP + Cytidine → CMP + dUDP  (cytosol)

39. TRDR (rxn05289), EC 1.6.4.5, 1.8.1.9
   NADP + trdrd → NADPH + H+ + trdox  (cytosol)

40. 2'-Deoxyuridine 5'-diphosphate:oxidized-thioredoxin (rxn06075), EC 1.17.4.1
   UDP + trdrd → H2O + dUDP + trdox  (cytosol)